Bacterial secretion system - Methanococcoides methylutens
KEGG pathway mmet03070
Organism: Methanococcoides methylutens (Prokaryotes > Archaea > Methanobacteriota > Methanococcoides)
The steps and any description are KEGG's general ones. This genome's genes are matched to them by orthology.
Class: Environmental Information Processing > Membrane transport

[Genes]
  MCMEM_0216: Protein-export membrane protein SecD [K03072]
  MCMEM_0215: Protein-export membrane protein SecF [K03074]
  MCMEM_0607: Preprotein translocase secY subunit [K03076]
  MCMEM_0701: Signal recognition particle 54 kDa protein [K03110]
  MCMEM_0656: Signal recognition particle, subunit Ffh SRP54 [K03106; EC 3.6.5.4]
